MapMan bin: Amino acid metabolism > aspartate group amino acid biosynthesis > aspartate-derived amino acids > methionine > salvage pathway > trifunctional methylthioribulose-1-phosphate dehydratase/enolase/phosphatase (DEP)
Species: Glycine max
Database: MapMan bin assignment (MapMan store resource 533)
Identifier: 4.2.2.6.4.4
Parent bin: Amino acid metabolism > aspartate group amino acid biosynthesis > aspartate-derived amino acids > methionine > salvage pathway

Genes assigned to this bin (4):
- LOC100794485 (probable bifunctional methylthioribulose-1-phosphate dehydratase/enolase-phosphatase E1)
- LOC100796209 (probable bifunctional methylthioribulose-1-phosphate dehydratase/enolase-phosphatase E1)
- LOC100817732 (probable bifunctional methylthioribulose-1-phosphate dehydratase/enolase-phosphatase E1)
- LOC121173119 (probable bifunctional methylthioribulose-1-phosphate dehydratase/enolase-phosphatase E1)
